Organism: Sequoiadendron giganteum
Source: MapMan bin assignment (PLAZA 5.0)

Genes assigned to this bin (1):
- SEGI_36612

MapMan bin: Nucleotide metabolism > pyrimidines > catabolism > 5'-nucleotidase
Identifier: 6.2.4.1
Parent bin: Nucleotide metabolism > pyrimidines > catabolism
